Organism: Schrenkiella parvula
Source: MapMan bin assignment (PLAZA 5.0)

Catalytic protein (4):
Sp3g21560, Sp7g22500, Sp3g21570, Sp7g11670

MapMan bin: Lipid metabolism > fatty acid biosynthesis > endoplasmic reticulum-localized fatty acid elongase (FAE) system > very long chain fatty acid elongation
Identifier: 5.1.6.2
Parent bin: Lipid metabolism > fatty acid biosynthesis > endoplasmic reticulum-localized fatty acid elongase (FAE) system
Child terms with annotated genes: Lipid metabolism > fatty acid biosynthesis > endoplasmic reticulum-localized fatty acid elongase (FAE) system > very long chain fatty acid elongation > catalytic protein (CER2) (4)
